One subsystem of ecModel (Yeast-Species-GEMs, ec_Kluyveromyces_lactis_GEM), a genome-scale metabolic model of Kluyveromyces lactis: 59 reactions and 19 genes.

reaction | equation | compartment | EC | gene rule | PMID
2-oxo-4-methyl-3-carboxypentanoate decarboxylation | (2S)-2-isopropyl-3-oxosuccinate + H+ -> 4-methyl-2-oxopentanoate + CO2 | cytoplasm | 2.6.1.42 | BAT2 [YJR148W] | -
leucine transaminase (reversible) | 4-methyl-2-oxopentanoate + L-glutamate -> 2-oxoglutarate + L-leucine | cytoplasm | 2.6.1.42 | BAT2 [YJR148W] | -
isoleucine transaminase | 2-oxoglutarate + L-isoleucine -> (S)-3-methyl-2-oxopentanoate + L-glutamate | cytoplasm | 2.6.1.42 | BAT2 [YJR148W] | -
isoleucine transaminase (reversible) | (S)-3-methyl-2-oxopentanoate + L-glutamate -> 2-oxoglutarate + L-isoleucine | cytoplasm | 2.6.1.42 | BAT2 [YJR148W] | -
leucine transaminase | 2-oxoglutarate + L-leucine -> 4-methyl-2-oxopentanoate + L-glutamate | cytoplasm | 2.6.1.42 | BAT2 [YJR148W] | -
valine transaminase (reversible) | 3-methyl-2-oxobutanoate + L-glutamate -> 2-oxoglutarate + L-valine | cytoplasm | 2.6.1.42 | BAT2 [YJR148W] | -
valine transaminase | 2-oxoglutarate + L-valine -> 3-methyl-2-oxobutanoate + L-glutamate | cytoplasm | 2.6.1.42 | BAT2 [YJR148W] | -
4-aminobutyrate transaminase (No1) | 2-oxoglutarate + gamma-aminobutyrate + 1.8038e-05 prot_Q6CJ86 -> L-glutamate + succinic semialdehyde | cytoplasm | - | UGA1 [GABAT_KLULA] | -
acetyl-CoA C-acyltransferase (palmitoyl-CoA) | 3-oxooctadecanoyl-CoA + CoA -> acetyl-CoA + palmitoyl-CoA | peroxisome | 2.3.1.16 | POT1 [Q6CKG4_KLULA] | -
acetyl-CoA C-acyltransferase (tetracosanoyl-CoA) | 3-oxohexacosanoyl-CoA + CoA -> acetyl-CoA + tetracosanoyl-CoA | peroxisome | 2.3.1.16 | POT1 [Q6CKG4_KLULA] | -
acetyl-CoA C-acyltransferase (myristoyl-CoA) | 3-oxopalmitoyl-CoA + CoA -> acetyl-CoA + myristoyl-CoA | peroxisome | 2.3.1.16 | POT1 [Q6CKG4_KLULA] | -
acetyl-CoA C-acyltransferase (lauroyl-CoA) | 3-oxotetradecanoyl-CoA + CoA -> acetyl-CoA + lauroyl-CoA | peroxisome | 2.3.1.16 | POT1 [Q6CKG4_KLULA] | -
acetyl-CoA C-acyltransferase (octanoyl-CoA) | 3-oxodecanoyl-CoA + CoA -> acetyl-CoA + octanoyl-CoA | peroxisome | 2.3.1.16 | POT1 [Q6CKG4_KLULA] | -
acetyl-CoA C-acyltransferase (decanoyl-CoA) | 3-oxolauroyl-CoA + CoA -> acetyl-CoA + decanoyl-CoA | peroxisome | 2.3.1.16 | POT1 [Q6CKG4_KLULA] | -
aldehyde dehydrogenase (acetaldehyde, NADP) | acetaldehyde + H2O + NADP(+) -> acetate + 2 H+ + NADPH | cytoplasm | 1.2.1.4 | ALD6 [YPL061W] | -
aldehyde dehydrogenase (acetylaldehyde, NAD) | acetaldehyde + H2O + NAD -> acetate + 2 H+ + NADH | mitochondrion | 1.2.1.5 | ALD4 [YOR374W] | -
aldehyde dehydrogenase (acetylaldehyde, NADP) | acetaldehyde + H2O + NADP(+) -> acetate + 2 H+ + NADPH | mitochondrion | 1.2.1.5 | ALD5 [Q6CU43_KLULA] or ALD4 [YOR374W] | -
aldehyde dehydrogenase (indole-3-acetaldehyde, NAD) | H2O + indol-3-ylacetaldehyde + NAD -> 2 H+ + indole-3-acetate + NADH | mitochondrion | 1.2.1.5 | ALD4 [YOR374W] | -
aldehyde dehydrogenase (indole-3-acetaldehyde, NADP) | H2O + indol-3-ylacetaldehyde + NADP(+) -> 2 H+ + indole-3-acetate + NADPH | cytoplasm | 1.2.1.4 | ALD6 [YPL061W] | -
aldehyde dehydrogenase (indole-3-acetaldehyde, NADP) | H2O + indol-3-ylacetaldehyde + NADP(+) -> 2 H+ + indole-3-acetate + NADPH | mitochondrion | 1.2.1.5 | ALD5 [Q6CU43_KLULA] or ALD4 [YOR374W] | -
Aminobutyraldehyde dehydrogenase | 4-aminobutanal + H2O + NAD -> gamma-aminobutyrate + 2 H+ + NADH | mitochondrion | 1.2.1.5 | ALD4 [YOR374W] | -
acetyl-CoA C-acyltransferase (acetyl-CoA) | CoA + acetoacetyl-CoA -> 2 acetyl-CoA | peroxisome | 2.3.1.16 | POT1 [Q6CKG4_KLULA] | -
acetyl-CoA C-acyltransferase (butanoyl-CoA) | CoA + 3-oxohexanoyl-CoA -> acetyl-CoA + butanoyl-CoA | peroxisome | 2.3.1.16 | POT1 [Q6CKG4_KLULA] | -
acetyl-CoA C-acyltransferase (hexanoyl-CoA) | CoA + 3-oxooctanoyl-CoA -> acetyl-CoA + hexanoyl-CoA | peroxisome | 2.3.1.16 | POT1 [Q6CKG4_KLULA] | -
acetyl-CoA C-acyltransferase (stearoyl-CoA) | CoA + 3-oxoicosanoyl-CoA -> acetyl-CoA + stearoyl-CoA | peroxisome | 2.3.1.16 | POT1 [Q6CKG4_KLULA] | -
acetyl-CoA C-acyltransferase (icosanoyl-CoA) | CoA + 3-oxodocosanoyl-CoA -> acetyl-CoA + icosanoyl-CoA | peroxisome | 2.3.1.16 | POT1 [Q6CKG4_KLULA] | -
acetyl-CoA C-acyltransferase (docosanoyl-CoA) | CoA + 3-oxotetracosanoyl-CoA -> acetyl-CoA + docosanoyl-CoA | peroxisome | 2.3.1.16 | POT1 [Q6CKG4_KLULA] | -
acetyl-CoA C-acyltransferase (cis-tetradec-7-enoyl-CoA) | CoA + 3-oxo-cis-hexadec-9-enoyl-CoA -> acetyl-CoA + cis-tetradec-7-enoyl-CoA | peroxisome | 2.3.1.16 | POT1 [Q6CKG4_KLULA] | -
acetyl-CoA C-acyltransferase (cis-dodec-5-enoyl-CoA) | CoA + 3-oxo-cis-tetradec-7-enoyl-CoA -> acetyl-CoA + cis-dodec-5-enoyl-CoA | peroxisome | 2.3.1.16 | POT1 [Q6CKG4_KLULA] | -
acetyl-CoA C-acyltransferase (cis-dec-3-enoyl-CoA) | CoA + 3-oxo-cis-dodec-5-enoyl-CoA -> acetyl-CoA + cis-dec-3-enoyl-CoA | peroxisome | 2.3.1.16 | POT1 [Q6CKG4_KLULA] | -
acetyl-CoA C-acyltransferase (cis-hexadec-7-enoyl-CoA) | CoA + 3-oxo-cis-octadec-9-enoyl-CoA -> acetyl-CoA + cis-hexadec-7-enoyl-CoA | peroxisome | 2.3.1.16 | POT1 [Q6CKG4_KLULA] | -
acetyl-CoA C-acyltransferase (cis-tetradec-5-enoyl-CoA) | CoA + 3-oxo-cis-hexadec-7-enoyl-CoA -> acetyl-CoA + cis-tetradec-5-enoyl-CoA | peroxisome | 2.3.1.16 | POT1 [Q6CKG4_KLULA] | -
acetyl-CoA C-acyltransferase (cis-dodec-3-enoyl-CoA) | CoA + 3-oxo-cis-tetradec-5-enoyl-CoA -> acetyl-CoA + cis-dodec-3-enoyl-CoA | peroxisome | 2.3.1.16 | POT1 [Q6CKG4_KLULA] | -
2-oxo-4-methyl-3-carboxypentanoate decarboxylation (No1) | (2S)-2-isopropyl-3-oxosuccinate [mitochondrion] + H+ [mitochondrion] + 2.2474e-07 prot_Q6CX88 [cytoplasm] -> 4-methyl-2-oxopentanoate [mitochondrion] + CO2 [mitochondrion] | several | - | BAT1 [Q6CX88_KLULA] | -
leucine transaminase (reversible) (No1) | 4-methyl-2-oxopentanoate [mitochondrion] + L-glutamate [mitochondrion] + 2.584e-07 prot_Q6CX88 [cytoplasm] -> 2-oxoglutarate [mitochondrion] + L-leucine [mitochondrion] | several | - | BAT1 [Q6CX88_KLULA] | -
isoleucine transaminase (No1) | 2-oxoglutarate [mitochondrion] + L-isoleucine [mitochondrion] + 2.584e-07 prot_Q6CX88 [cytoplasm] -> (S)-3-methyl-2-oxopentanoate [mitochondrion] + L-glutamate [mitochondrion] | several | - | BAT1 [Q6CX88_KLULA] | -
isoleucine transaminase (reversible) (No1) | (S)-3-methyl-2-oxopentanoate [mitochondrion] + L-glutamate [mitochondrion] + 2.584e-07 prot_Q6CX88 [cytoplasm] -> 2-oxoglutarate [mitochondrion] + L-isoleucine [mitochondrion] | several | - | BAT1 [Q6CX88_KLULA] | -
leucine transaminase (No1) | 2-oxoglutarate [mitochondrion] + L-leucine [mitochondrion] + 3.0933e-07 prot_Q6CX88 [cytoplasm] -> 4-methyl-2-oxopentanoate [mitochondrion] + L-glutamate [mitochondrion] | several | - | BAT1 [Q6CX88_KLULA] | -
valine transaminase, mitochondiral (reversible) (No1) | 3-methyl-2-oxobutanoate [mitochondrion] + L-glutamate [mitochondrion] + 2.584e-07 prot_Q6CX88 [cytoplasm] -> 2-oxoglutarate [mitochondrion] + L-valine [mitochondrion] | several | - | BAT1 [Q6CX88_KLULA] | -
oxoglutarate dehydrogenase (lipoamide) (No1) | 2-oxoglutarate [mitochondrion] + H+ [mitochondrion] + lipoamide [mitochondrion] + 4.2801e-07 prot_Q6CR80 [cytoplasm] + 4.2801e-07 prot_Q6CLA7 [cytoplasm] + 4.2801e-07 prot_Q6CQK0 [cytoplasm] -> CO2 [mitochondrion] + S(8)-succinyldihydrolipoamide [mitochondrion] | several | - | KGD2 [Q6CQK0_KLULA] and LPD1 [Q6CR80_KLULA] and KGD1 [Q6CLA7_KLULA] | -
oxoglutarate dehydrogenase (dihydrolipoamide S-succinyltransferase) (No1) | CoA [mitochondrion] + S(8)-succinyldihydrolipoamide [mitochondrion] + 3.0899e-07 prot_Q6CR80 [cytoplasm] + 3.0899e-07 prot_Q6CLA7 [cytoplasm] + 3.0899e-07 prot_Q6CQK0 [cytoplasm] -> dihydrolipoamide [mitochondrion] + succinyl-CoA [mitochondrion] | several | - | KGD2 [Q6CQK0_KLULA] and LPD1 [Q6CR80_KLULA] and KGD1 [Q6CLA7_KLULA] | -
glycine-cleavage complex (lipoamide) (arm) | dihydrolipoamide + NAD -> pmet_r_0505 | mitochondrion | - | (GCV3 [Q6CY31_KLULA] and GCV1 [Q6CW56_KLULA] and LPD1 [Q6CR80_KLULA] and GCV2 [Q6CR09_KLULA]) or (KGD2 [Q6CQK0_KLULA] and LPD1 [Q6CR80_KLULA] and KGD1 [Q6CLA7_KLULA]) | -
glycine-cleavage complex (lipoamide) (No1) | 3.0899e-07 prot_Q6CR09 [cytoplasm] + 3.0899e-07 prot_Q6CR80 [cytoplasm] + 3.0899e-07 prot_Q6CW56 [cytoplasm] + 3.0899e-07 prot_Q6CY31 [cytoplasm] + pmet_r_0505 [mitochondrion] -> H+ [mitochondrion] + lipoamide [mitochondrion] + NADH [mitochondrion] | several | - | GCV3 [Q6CY31_KLULA] and GCV1 [Q6CW56_KLULA] and LPD1 [Q6CR80_KLULA] and GCV2 [Q6CR09_KLULA] | -
glycine-cleavage complex (lipoamide) (No1) | H+ [mitochondrion] + L-glycine [mitochondrion] + lipoamide [mitochondrion] + 4.2801e-07 prot_Q6CR09 [cytoplasm] + 4.2801e-07 prot_Q6CR80 [cytoplasm] + 4.2801e-07 prot_Q6CW56 [cytoplasm] + 4.2801e-07 prot_Q6CY31 [cytoplasm] -> CO2 [mitochondrion] + S(8)-aminomethyldihydrolipoamide [mitochondrion] | several | - | GCV3 [Q6CY31_KLULA] and GCV1 [Q6CW56_KLULA] and LPD1 [Q6CR80_KLULA] and GCV2 [Q6CR09_KLULA] | -
glycine-cleavage system (lipoamide) (No1) | S(8)-aminomethyldihydrolipoamide [mitochondrion] + THF [mitochondrion] + 3.0899e-07 prot_Q6CR09 [cytoplasm] + 3.0899e-07 prot_Q6CR80 [cytoplasm] + 3.0899e-07 prot_Q6CW56 [cytoplasm] + 3.0899e-07 prot_Q6CY31 [cytoplasm] -> 5,10-methylenetetrahydrofolate [mitochondrion] + ammonium [mitochondrion] + dihydrolipoamide [mitochondrion] | several | - | GCV3 [Q6CY31_KLULA] and GCV1 [Q6CW56_KLULA] and LPD1 [Q6CR80_KLULA] and GCV2 [Q6CR09_KLULA] | -
glycine-cleavage complex (lipoamide) (No2) | 3.0899e-07 prot_Q6CR80 [cytoplasm] + pmet_r_0505 [mitochondrion] + 3.0899e-07 prot_Q6CLA7 [cytoplasm] + 3.0899e-07 prot_Q6CQK0 [cytoplasm] -> H+ [mitochondrion] + lipoamide [mitochondrion] + NADH [mitochondrion] | several | - | KGD2 [Q6CQK0_KLULA] and LPD1 [Q6CR80_KLULA] and KGD1 [Q6CLA7_KLULA] | -
valine transaminase, mitochondiral (No1) | 2-oxoglutarate [mitochondrion] + L-valine [mitochondrion] + 2.2474e-07 prot_Q6CX88 [cytoplasm] -> 3-methyl-2-oxobutanoate [mitochondrion] + L-glutamate [mitochondrion] | several | - | BAT1 [Q6CX88_KLULA] | -
glycine cleavage system (No1) | L-glycine [mitochondrion] + NAD [mitochondrion] + THF [mitochondrion] + 3.0899e-07 prot_Q6CR09 [cytoplasm] + 3.0899e-07 prot_Q6CR80 [cytoplasm] + 3.0899e-07 prot_Q6CW56 [cytoplasm] + 3.0899e-07 prot_Q6CY31 [cytoplasm] -> 5,10-methylenetetrahydrofolate [mitochondrion] + ammonium [mitochondrion] + CO2 [mitochondrion] + NADH [mitochondrion] | several | - | GCV3 [Q6CY31_KLULA] and GCV1 [Q6CW56_KLULA] and LPD1 [Q6CR80_KLULA] and GCV2 [Q6CR09_KLULA] | -
pyruvate dehydrogenase (No1) | CoA [mitochondrion] + NAD [mitochondrion] + pyruvate [mitochondrion] + 3.9739e-06 prot_Q6CR80 [cytoplasm] + 3.9739e-06 prot_O13366 [cytoplasm] + 3.9739e-06 prot_Q6CKM3 [cytoplasm] + 3.9739e-06 prot_Q6CL95 [cytoplasm] + 3.9739e-06 prot_Q6CNU8 [cytoplasm] -> acetyl-CoA [mitochondrion] + CO2 [mitochondrion] + NADH [mitochondrion] | several | - | PDB1 [Q6CKM3_KLULA] and PDA1 [ODPA_KLULA] and LPD1 [Q6CR80_KLULA] and PDX1 [Q6CNU8_KLULA] and LAT1 [Q6CL95_KLULA] | -
acetyl-CoA C-acetyltransferase | 2 acetyl-CoA -> acetoacetyl-CoA + CoA | mitochondrion | 2.3.1.9 | ERG10 [Q6CR40_KLULA] | -
acetyl-CoA C-acetyltransferase (reversible) | acetoacetyl-CoA + CoA -> 2 acetyl-CoA | mitochondrion | 2.3.1.9 | ERG10 [Q6CR40_KLULA] | -
hydroxymethylglutaryl CoA synthase (No1) | acetoacetyl-CoA [mitochondrion] + acetyl-CoA [mitochondrion] + H2O [mitochondrion] + 0.00066934 prot_Q6CRB0 [cytoplasm] -> 3-hydroxy-3-methylglutaryl-CoA [mitochondrion] + CoA [mitochondrion] + H+ [mitochondrion] | several | - | ERG13 [Q6CRB0_KLULA] | -
tetrahydrofolate aminomethyltransferase (No1) | 5,10-methenyl-THF [mitochondrion] + H2O [mitochondrion] + 3.0899e-07 prot_Q6CR09 [cytoplasm] + 3.0899e-07 prot_Q6CR80 [cytoplasm] + 3.0899e-07 prot_Q6CW56 [cytoplasm] + 3.0899e-07 prot_Q6CY31 [cytoplasm] -> 5-formyltetrahydrofolic acid [mitochondrion] + H+ [mitochondrion] | several | - | GCV3 [Q6CY31_KLULA] and GCV1 [Q6CW56_KLULA] and LPD1 [Q6CR80_KLULA] and GCV2 [Q6CR09_KLULA] | -
acetyl-CoA C-acetyltransferase | 2 acetyl-CoA -> acetoacetyl-CoA + CoA | cytoplasm | 2.3.1.9 | ERG10 [Q6CR40_KLULA] | -
acetyl-CoA C-acetyltransferase (reversible) | acetoacetyl-CoA + CoA -> 2 acetyl-CoA | cytoplasm | 2.3.1.9 | ERG10 [Q6CR40_KLULA] | -
hydroxymethylglutaryl CoA synthase (No1) | acetoacetyl-CoA + acetyl-CoA + H2O + 0.00066934 prot_Q6CRB0 -> 3-hydroxy-3-methylglutaryl-CoA + CoA + H+ | cytoplasm | - | ERG13 [Q6CRB0_KLULA] | -
glycine-cleavage complex (lipoylprotein) (No1) | H+ [mitochondrion] + L-glycine [mitochondrion] + lipoylprotein [mitochondrion] + 3.0899e-07 prot_Q6CR09 [cytoplasm] + 3.0899e-07 prot_Q6CR80 [cytoplasm] + 3.0899e-07 prot_Q6CW56 [cytoplasm] + 3.0899e-07 prot_Q6CY31 [cytoplasm] -> CO2 [mitochondrion] + S(8)-aminomethyldihydrolipoylprotein [mitochondrion] | several | - | GCV3 [Q6CY31_KLULA] and GCV1 [Q6CW56_KLULA] and LPD1 [Q6CR80_KLULA] and GCV2 [Q6CR09_KLULA] | -
glycine-cleavage complex (lipoylprotein) (No1) | S(8)-aminomethyldihydrolipoylprotein [mitochondrion] + THF [mitochondrion] + 3.0899e-07 prot_Q6CR09 [cytoplasm] + 3.0899e-07 prot_Q6CR80 [cytoplasm] + 3.0899e-07 prot_Q6CW56 [cytoplasm] + 3.0899e-07 prot_Q6CY31 [cytoplasm] -> 5,10-methylenetetrahydrofolate [mitochondrion] + ammonium [mitochondrion] + dihydrolipoylprotein [mitochondrion] | several | - | GCV3 [Q6CY31_KLULA] and GCV1 [Q6CW56_KLULA] and LPD1 [Q6CR80_KLULA] and GCV2 [Q6CR09_KLULA] | -
glycine-cleavage complex (lipoylprotein) (No1) | dihydrolipoylprotein [mitochondrion] + NAD [mitochondrion] + 3.0899e-07 prot_Q6CR09 [cytoplasm] + 3.0899e-07 prot_Q6CR80 [cytoplasm] + 3.0899e-07 prot_Q6CW56 [cytoplasm] + 3.0899e-07 prot_Q6CY31 [cytoplasm] -> H+ [mitochondrion] + lipoylprotein [mitochondrion] + NADH [mitochondrion] | several | - | GCV3 [Q6CY31_KLULA] and GCV1 [Q6CW56_KLULA] and LPD1 [Q6CR80_KLULA] and GCV2 [Q6CR09_KLULA] | -

Genes: BAT2, POT1, ERG10, ALD6, ALD4, ALD5, BAT1, UGA1, GCV3, GCV1, LPD1, GCV2, KGD2, KGD1, ERG13, PDB1, PDA1, PDX1, LAT1

Subsystem: Valine, leucine and isoleucine degradation